Solute transport > carrier-mediated transport > MFS superfamily > SP family
Schrenkiella parvula, MapMan bin assignment (PLAZA 5.0)

Identifier: 24.2.2.1
Parent bin: Solute transport > carrier-mediated transport > MFS superfamily
Child terms with annotated genes: Solute transport > carrier-mediated transport > MFS superfamily > SP family > hexose transporter (SGB/GlcT) (3); Solute transport > carrier-mediated transport > MFS superfamily > SP family > hexose transporter (VGT) (3); Solute transport > carrier-mediated transport > MFS superfamily > SP family > inositol transporter (INT) (3); Solute transport > carrier-mediated transport > MFS superfamily > SP family > monosaccharide transporter (AZT) (3); Solute transport > carrier-mediated transport > MFS superfamily > SP family > monosaccharide transporter (ERD6) (18); Solute transport > carrier-mediated transport > MFS superfamily > SP family > monosaccharide transporter (STP) (14); Solute transport > carrier-mediated transport > MFS superfamily > SP family > polyol/monosaccharide transporter (PLT) (5)

Solute transport > carrier-mediated transport > MFS superfamily > SP family > hexose transporter (SGB/GlcT) (3):
- Sp5g22240
- Sp5g35940
- Sp6g27990

Solute transport > carrier-mediated transport > MFS superfamily > SP family > hexose transporter (VGT) (3):
Sp3g02130 Sp6g20750 Sp6g27130

Solute transport > carrier-mediated transport > MFS superfamily > SP family > inositol transporter (INT) (3):
- Sp1g26040
- Sp4g25430
- Sp7g15030

Solute transport > carrier-mediated transport > MFS superfamily > SP family > monosaccharide transporter (AZT) (3):
- Sp1g18540
- Sp5g10750
- Sp7g33100

Solute transport > carrier-mediated transport > MFS superfamily > SP family > monosaccharide transporter (ERD6) (18):
Sp3g04260, SpUn0002_0310, Sp6g25530, Sp3g04010, Sp1g07550, Sp3g04000, Sp6g04180, Sp1g07540, SpUn0002_0300, Sp3g03970, Sp3g03980, Sp2g20560, Sp1g17340, Sp6g04193, Sp3g32710, Sp5g30380, Sp2g20570, SpUn0575_0010

Solute transport > carrier-mediated transport > MFS superfamily > SP family > monosaccharide transporter (STP) (14):
Sp1g06080, Sp2g23880, Sp1g29740, Sp2g24720, Sp5g32380, Sp3g17960, Sp2g21470, Sp2g21500, Sp7g19600, Sp6g01930, Sp3g17950, Sp1g37150, Sp3g04890, Sp1g09930

Solute transport > carrier-mediated transport > MFS superfamily > SP family > polyol/monosaccharide transporter (PLT) (5):
Sp3g16920, Sp3g29380, Sp3g31930, Sp5g30340, Sp7g34330
